Organism: Salinibacterium UTAS2018, genome GCF_004118935.1 (Actinomycetota); 11 of 16 orthologous groups of one pathway present.

- GltA, Citrate synthase (COG0372; EC 2.3.3.16): ESZ53_RS12875 (WP_129073193.1, 380 aa), ESZ53_RS13595 (WP_129073317.1, 431 aa)
  oxaloacetate + acetyl-CoA + H2O = citrate + CoA + H(+)
- AcnA, Aconitase A (COG1048; EC 4.2.1.3): ESZ53_RS03210 (WP_129071512.1, 938 aa)
  citrate = D-threo-isocitrate
- Icd, Isocitrate dehydrogenase (COG0538; EC 1.1.1.42): ESZ53_RS06730 (WP_129072125.1, 404 aa)
  D-threo-isocitrate + NADP(+) = 2-oxoglutarate + CO2 + NADPH
- LeuB, Isocitrate dehydrogenase (COG0473; EC 1.1.1.42): ESZ53_RS05395 (WP_129071886.1, 348 aa)
  D-threo-isocitrate + NADP(+) = 2-oxoglutarate + CO2 + NADPH
- SucA, 2-oxoglutarate dehydrogenase complex, dehydrogenase (E1) component (COG0567; EC 1.2.4.2): ESZ53_RS01110 (WP_129071151.1, 1284 aa)
  N(6)-[(R)-lipoyl]-L-lysyl-[protein] + 2-oxoglutarate + H(+) = N(6)-[(R)-S(8)-succinyldihydrolipoyl]-L-lysyl-[protein] + CO2
- SucD, Succinyl-CoA synthetase, alpha subunit (COG0074; EC 6.2.1.5): ESZ53_RS06825 (WP_129072143.1, 295 aa)
  succinate + ATP + CoA = succinyl-CoA + ADP + phosphate
- SucC, Succinyl-CoA synthetase, beta subunit (COG0045; EC 6.2.1.5): ESZ53_RS06830 (WP_129073528.1, 389 aa)
  succinate + ATP + CoA = succinyl-CoA + ADP + phosphate
- SdhA, Succinate dehydrogenase, flavoprotein subunit (COG1053; EC 1.3.5.1): ESZ53_RS11360 (WP_246837307.1, 576 aa), ESZ53_RS12545 (WP_197133558.1, 604 aa)
  a quinone + succinate = fumarate + a quinol
- SdhB/FrdB, Succinate dehydrogenase, Fe-S protein subunit (COG0479; EC 1.3.5.1): ESZ53_RS12540 (WP_129073136.1, 252 aa)
  a quinone + succinate = fumarate + a quinol
- FumC, Fumarase hydratase, class II (COG0114; EC 4.2.1.2): ESZ53_RS13310 (WP_129073265.1, 465 aa)
  (S)-malate = fumarate + H2O
- Mdh, Malate dehydrogenase (COG0039; EC 1.1.1.37): ESZ53_RS13710 (WP_129073338.1, 317 aa)
  (S)-malate + NAD(+) = oxaloacetate + NADH + H(+)
Not found in this genome: AcnB (COG1049), IcdM (COG2838), TtdA (COG1951), FumA (COG1838), AllD (COG2055)

Pathway or system: TCA cycle.
